MapMan bin: Chromatin organisation > post-translational histone modification > histone methylation > arginine methylation > histone methylase (PRMT1)
Species: Manihot esculenta
Database: MapMan bin assignment (MapMan store resource 540)
Identifier: 12.3.1.2.1
Parent bin: Chromatin organisation > post-translational histone modification > histone methylation > arginine methylation

Genes assigned to this bin (3):
- LOC110603939 (protein arginine N-methyltransferase 1.1)
- LOC110612416 (protein arginine N-methyltransferase 1.1)
- LOC110611025 (probable protein arginine N-methyltransferase 1)
